Citrate cycle (TCA cycle) in Theileria annulata strain Ankara
Subsystem of Path2Models BMID000000141735, a genome-scale metabolic model of Theileria annulata strain Ankara. It holds 24 reactions and 15 genes.
The model assigns no subsystems; reactions are grouped by the KEGG pathway of their KEGG reaction, so a group may be only a fragment of its pathway. Arrows are two-way because the pipeline did not curate directions.

1. oxalosuccinate carboxy-lyase (2-oxoglutarate-forming) (MNXR5404_i), EC 1.1.1.41, 1.1.1.42, 4.1.1.-
   H(+) + oxalatosuccinate(3-) <-> CO(2) + 2-oxoglutarate  (intracellular)
   Genes: TA10850

2. R00621 (MNXR59171_i), EC 1.2.4.2
   2 H(+) + 2-oxoglutarate + Thiamine diphosphate <-> CO(2) + 3-Carboxy-1-hydroxypropyl-ThPP  (intracellular)
   Genes: TA05275

3. R03316 (MNXR59473_i), EC 1.2.4.2
   [Dihydrolipoyllysine-residue succinyltransferase] S-succinyldihydrolipoyllysine + Thiamine diphosphate <-> 3-Carboxy-1-hydroxypropyl-ThPP + Enzyme N6-(lipoyl)lysine  (intracellular)
   Genes: TA05275

4. enzyme N6-(dihydrolipoyl)lysine:NAD+ oxidoreductase (MNXR60456_i), EC 1.8.1.4
   H(+) + NADH(2-) + Enzyme N6-(lipoyl)lysine <-> dihydrolipoylprotein + NAD(+)  (intracellular)
   Genes: TA03445 or TA05275 or TA19690 or TA06600 or TA08530 or TA10340

5. succinyl-CoA:enzyme N6-(dihydrolipoyl)lysine S-succinyltransferase (MNXR15076_i), EC 2.3.1.61
   dihydrolipoylprotein + succinyl-CoA(5-) <-> CoA + [Dihydrolipoyllysine-residue succinyltransferase] S-succinyldihydrolipoyllysine  (intracellular)
   Genes: TA19690 or TA03445 or TA05275

6. acetyl-CoA:enzyme N6-(dihydrolipoyl)lysine S-acetyltransferase (MNXR15075_i), EC 2.3.1.12
   dihydrolipoylprotein + acetyl-CoA(4-) <-> CoA + [Dihydrolipoyllysine-residue acetyltransferase] S-acetyldihydrolipoyllysine  (intracellular)
   Genes: TA03445

7. R03270 (MNXR59470_i), EC 1.2.4.1
   H(+) + [Dihydrolipoyllysine-residue acetyltransferase] S-acetyldihydrolipoyllysine + Thiamine diphosphate <-> 2-Hydroxyethyl-ThPP + Enzyme N6-(lipoyl)lysine  (intracellular)
   Genes: TA03445

8. pyruvate:thiamin diphosphate acetaldehydetransferase (decarboxylating) (MNXR59103_i), EC 1.2.4.1, 2.2.1.6, 4.1.1.1
   H(+) + H(+) + pyruvate + Thiamine diphosphate <-> CO(2) + 2-Hydroxyethyl-ThPP  (intracellular)
   Genes: TA03445

9. ATP:oxaloacetate carboxy-lyase (transphosphorylating;phosphoenolpyruvate-forming) (MNXR4383_i), EC 4.1.1.49
   CO(2) + ADP + phosphoenolpyruvate <-> ATP + oxaloacetate  (intracellular)
   Genes: TA20590

10. acetyl-CoA:oxaloacetate C-acetyltransferase (thioester-hydrolysing) (MNXR1298_i), EC 2.3.3.1, 2.3.3.3, 4.1.3.7
   H2O + acetyl-CoA(4-) + oxaloacetate <-> H(+) + CoA + citrate  (intracellular)
   Genes: TA14450

11. citrate hydro-lyase (cis-aconitate-forming) (MNXR443_i), EC 4.2.1.3, 4.2.1.4
   H2O + cis-aconitate(3-) <-> citrate  (intracellular)
   Genes: TA17020

12. acetyl-CoA:oxaloacetate C-acetyltransferase [(pro-S)-carboxymethyl-forming, ADP-phosphorylating] (MNXR389_i), EC 2.3.3.8, 4.1.3.6
   CoA + citrate + ATP <-> acetyl-CoA(4-) + oxaloacetate + ADP + phosphate  (intracellular)
   Genes: TA14450

13. pyruvate:ferredoxin 2-oxidoreductase (CoA-acetylating) (MNXR56605_i), EC 1.2.7.-, 1.2.7.1
   H(+) + CO(2) + reduced ferredoxin + acetyl-CoA(4-) <-> CoA + oxidized ferredoxin + pyruvate  (intracellular)
   Genes: TA03445

14. 2-oxoglutarate:ferredoxin oxidoreductase (decarboxylating) (MNXR3972_i), EC 1.2.7.3
   2 H(+) + CO(2) + 2 reduced ferredoxin + succinyl-CoA(5-) <-> CoA + 2 oxidized ferredoxin + 2-oxoglutarate  (intracellular)
   Genes: TA03445 or TA05275 or TA19690

15. Isocitrate:NAD+ oxidoreductase (decarboxylating) (MNXR31728_i), EC 1.1.1.286, 1.1.1.41
   NAD(+) + isocitrate(3-) <-> NADH(2-) + CO(2) + 2-oxoglutarate  (intracellular)
   Genes: TA10850

16. GTP:oxaloacetate carboxy-lyase (adding GTP;phosphoenolpyruvate-forming) (MNXR55831_i), EC 4.1.1.32
   H(+) + oxaloacetate + GTP <-> CO(2) + GDP(2-) + phosphoenolpyruvate  (intracellular)
   Genes: TA20590

17. ITP:oxaloacetate carboxy-lyase (adding ITP; phosphoenolpyruvate-forming) (MNXR57656_i), EC 4.1.1.32, 4.1.1.49
   H(+) + CO(2) + phosphoenolpyruvate + IDP <-> ITP(3-) + oxaloacetate  (intracellular)
   Genes: TA20590

18. Succinate:CoA ligase (IDP-forming) (MNXR59181_i), EC 6.2.1.4
   H(+) + phosphate + IDP + succinyl-CoA(5-) <-> CoA + succinate(2-) + ITP(3-)  (intracellular)
   Genes: TA02815 or TA10625

19. Succinate:CoA ligase (ADP-forming) (MNXR4958_i), EC 6.2.1.4, 6.2.1.5
   ADP + phosphate + succinyl-CoA(5-) <-> CoA + succinate(2-) + ATP  (intracellular)
   Genes: TA02815 or TA10625

20. Succinate:CoA ligase (GDP-forming) (MNXR55927_i), EC 6.2.1.4
   H(+) + CoA + succinate(2-) + GTP <-> GDP(2-) + phosphate + succinyl-CoA(5-)  (intracellular)
   Genes: TA02815 or TA10625

21. Succinate:ubiquinone oxidoreductase (MNXR35686_i), EC 1.3.5.1
   succinate(2-) + Ubiquinone <-> Ubiquinol + fumarate(2-)  (intracellular)
   Genes: TA03455 or TA19430

22. (S)-malate hydro-lyase (fumarate-forming) (MNXR2338_i), EC 4.2.1.2
   H2O + fumarate(2-) <-> (S)-malate  (intracellular)
   Genes: TA03430

23. Isocitrate:NADP+ oxidoreductase (MNXR35657_i), EC 1.1.1.42
   H(+) + oxalatosuccinate(3-) + NADPH <-> NADP(+) + isocitrate(3-)  (intracellular)
   Genes: TA10850

24. isocitrate hydro-lyase (cis-aconitate-forming) (MNXR30609_i), EC 4.2.1.3
   H2O + cis-aconitate(3-) <-> isocitrate(3-)  (intracellular)
   Genes: TA17020